Pathway: Valine, leucine and isoleucine degradation - Mus pahari (shrew mouse)
KEGG pathway mpah00280
Organism: Mus pahari (shrew mouse) (Eukaryotes > Animals > Mammals > Rodents)
Genes are placed on KEGG's reference pathway by orthology. The organism may not use every step.
Class: Metabolism > Amino acid metabolism

[Propanoyl-CoA metabolism, propanoyl-CoA => succinyl-CoA (module M00741, complete in this genome)]
1. Propanoyl-CoA => (S)-Methylmalonyl-CoA. ATP + Propanoyl-CoA + HCO3- <=> ADP + Orthophosphate + (S)-Methylmalonyl-CoA (R01859, EC 6.4.1.3). Catalysed by propionyl-CoA carboxylase alpha subunit: Pcca (110325271); propionyl-CoA carboxylase beta subunit: Pccb (110327231).
2. (S)-Methylmalonyl-CoA <=> (R)-Methylmalonyl-CoA. (R)-Methylmalonyl-CoA <=> (S)-Methylmalonyl-CoA (R02765, EC 5.1.99.1). Catalysed by methylmalonyl-CoA/ethylmalonyl-CoA epimerase: Mcee (110333808).
3. (R)-Methylmalonyl-CoA <=> Succinyl-CoA (R00833, EC 5.4.99.2). Catalysed by methylmalonyl-CoA mutase: Mmut (110335559).

[Leucine degradation, leucine => acetoacetate + acetyl-CoA (module M00036, partly present)]
1. L-Leucine <=> 4-Methyl-2-oxopentanoate. L-Leucine + 2-Oxoglutarate <=> 4-Methyl-2-oxopentanoate + L-Glutamate (R01090, EC 2.6.1.42). Catalysed by branched-chain amino acid aminotransferase: Bcat1 (110316419), Bcat2 (110321294).
2. 4-Methyl-2-oxopentanoate + Enzyme N6-(lipoyl)lysine => [Dihydrolipoyllysine-residue (2-methylpropanoyl)transferase] S-(3-methylbutanoyl)dihydrolipoyllysine. 4-Methyl-2-oxopentanoate + Thiamin diphosphate <=> 3-Methyl-1-hydroxybutyl-ThPP + CO2 (R07601, EC 1.2.4.4). Catalysed by 2-oxoisovalerate dehydrogenase E1 component subunit alpha: Bckdha (110336437); 2-oxoisovalerate dehydrogenase E1 component subunit beta: Bckdhb (110327310). Then: 3-Methyl-1-hydroxybutyl-ThPP + Enzyme N6-(lipoyl)lysine <=> [Dihydrolipoyllysine-residue (2-methylpropanoyl)transferase] S-(3-methylbutanoyl)dihydrolipoyllysine + Thiamin diphosphate (R07602, EC 1.2.4.4). Catalysed by 2-oxoisovalerate dehydrogenase E1 component subunit alpha: Bckdha; 2-oxoisovalerate dehydrogenase E1 component subunit beta: Bckdhb.
3. [Dihydrolipoyllysine-residue (2-methylpropanoyl)transferase] S-(3-methylbutanoyl)dihydrolipoyllysine => 3-Methylbutanoyl-CoA + Enzyme N6-(dihydrolipoyl)lysine. 3-Methylbutanoyl-CoA + Enzyme N6-(dihydrolipoyl)lysine <=> CoA + [Dihydrolipoyllysine-residue (2-methylpropanoyl)transferase] S-(3-methylbutanoyl)dihydrolipoyllysine (R04097, EC 2.3.1.168). Catalysed by 2-oxoisovalerate dehydrogenase E2 component (dihydrolipoyl transacylase): Dbt (110320152).
4. Enzyme N6-(dihydrolipoyl)lysine => Enzyme N6-(lipoyl)lysine. Enzyme N6-(dihydrolipoyl)lysine + NAD+ <=> Enzyme N6-(lipoyl)lysine + NADH + H+ (R07618, EC 1.8.1.4). Catalysed by dihydrolipoyl dehydrogenase: Dld (110324154).
5. From the product of step 3: 3-Methylbutanoyl-CoA => 3-Methylcrotonyl-CoA. 3-Methylbutanoyl-CoA + FAD <=> 3-Methylcrotonyl-CoA + FADH2 (R04095, EC 1.3.8.4, 1.3.8.7). Catalysed by acyl-CoA dehydrogenase: Acadm (110320920); isovaleryl-CoA dehydrogenase: Ivd (110318371).
6. 3-Methylcrotonyl-CoA => 3-Methylglutaconyl-CoA. ATP + 3-Methylcrotonyl-CoA + HCO3- <=> ADP + Orthophosphate + 3-Methylglutaconyl-CoA (R04138, EC 6.4.1.4). Catalysed by 3-methylcrotonyl-CoA carboxylase beta subunit: Mccc2 (110328965).
7. 3-Methylglutaconyl-CoA <=> (S)-3-Hydroxy-3-methylglutaryl-CoA. (S)-3-Hydroxy-3-methylglutaryl-CoA <=> 3-Methylglutaconyl-CoA + H2O (R02085, EC 4.2.1.18). Catalysed by methylglutaconyl-CoA hydratase: Auh (110333897).
8. (S)-3-Hydroxy-3-methylglutaryl-CoA => Acetoacetate. (S)-3-Hydroxy-3-methylglutaryl-CoA <=> Acetyl-CoA + Acetoacetate (R01360, EC 4.1.3.4). Catalysed by hydroxymethylglutaryl-CoA lyase: Hmgcl (110323291), Hmgcll1 (110327857).

[Further reactions]
- 3-Methyl-2-oxobutanoic acid + Thiamin diphosphate => 2-Methyl-1-hydroxypropyl-ThPP. 3-Methyl-2-oxobutanoic acid + Thiamin diphosphate <=> 2-Methyl-1-hydroxypropyl-ThPP + CO2 (R07599, EC 1.2.4.4). Catalysed by 2-oxoisovalerate dehydrogenase E1 component subunit alpha: Bckdha; 2-oxoisovalerate dehydrogenase E1 component subunit beta: Bckdhb.
- 2-Methyl-1-hydroxypropyl-ThPP + Enzyme N6-(lipoyl)lysine <=> [Dihydrolipoyllysine-residue (2-methylpropanoyl)transferase] S-(2-methylpropanoyl)dihydrolipoyllysine + Thiamin diphosphate (R07600, EC 1.2.4.4). Catalysed by 2-oxoisovalerate dehydrogenase E1 component subunit alpha: Bckdha; 2-oxoisovalerate dehydrogenase E1 component subunit beta: Bckdhb.
- (S)-3-Methyl-2-oxopentanoic acid + Thiamin diphosphate => 2-Methyl-1-hydroxybutyl-ThPP. (S)-3-Methyl-2-oxopentanoic acid + Thiamin diphosphate <=> 2-Methyl-1-hydroxybutyl-ThPP + CO2 (R07603, EC 1.2.4.4). Catalysed by 2-oxoisovalerate dehydrogenase E1 component subunit alpha: Bckdha; 2-oxoisovalerate dehydrogenase E1 component subunit beta: Bckdhb.
- Enzyme N6-(lipoyl)lysine + 2-Methyl-1-hydroxybutyl-ThPP => [Dihydrolipoyllysine-residue (2-methylpropanoyl)transferase] S-(2-methylbutanoyl)dihydrolipoyllysine + Thiamin diphosphate. 2-Methyl-1-hydroxybutyl-ThPP + Enzyme N6-(lipoyl)lysine <=> [Dihydrolipoyllysine-residue (2-methylpropanoyl)transferase] S-(2-methylbutanoyl)dihydrolipoyllysine + Thiamin diphosphate (R07604, EC 1.2.4.4). Catalysed by 2-oxoisovalerate dehydrogenase E1 component subunit alpha: Bckdha; 2-oxoisovalerate dehydrogenase E1 component subunit beta: Bckdhb.
- [Dihydrolipoyllysine-residue (2-methylpropanoyl)transferase] S-(2-methylbutanoyl)dihydrolipoyllysine => (S)-2-Methylbutanoyl-CoA + Enzyme N6-(dihydrolipoyl)lysine. (S)-2-Methylbutanoyl-CoA + Enzyme N6-(dihydrolipoyl)lysine <=> CoA + [Dihydrolipoyllysine-residue (2-methylpropanoyl)transferase] S-(2-methylbutanoyl)dihydrolipoyllysine (R03174, EC 2.3.1.168). Catalysed by 2-oxoisovalerate dehydrogenase E2 component (dihydrolipoyl transacylase): Dbt.
- (S)-2-Methylbutanoyl-CoA => 2-Methylbut-2-enoyl-CoA. (S)-2-Methylbutanoyl-CoA + Acceptor <=> 2-Methylbut-2-enoyl-CoA + Reduced acceptor (R03172, EC 1.3.8.1, 1.3.8.5, 1.3.8.7). Catalysed by butyryl-CoA dehydrogenase: Acads (110312894); acyl-CoA dehydrogenase: Acadm; short-chain 2-methylacyl-CoA dehydrogenase: Acadsb (110326470).
- 2-Methylbut-2-enoyl-CoA => (2S,3S)-3-Hydroxy-2-methylbutanoyl-CoA. (2S,3S)-3-Hydroxy-2-methylbutanoyl-CoA <=> 2-Methylbut-2-enoyl-CoA + H2O (R04204, EC 4.2.1.17). Catalysed by enoyl-CoA hydratase: Echs1 (110325026); enoyl-CoA hydratase / 3-hydroxyacyl-CoA dehydrogenase / 3,2-trans-enoyl-CoA isomerase: Ehhadh (110330110); enoyl-CoA hydratase / long-chain 3-hydroxyacyl-CoA dehydrogenase: Hadha (110324206).
- (2S,3S)-3-Hydroxy-2-methylbutanoyl-CoA <=> 2-Methylacetoacetyl-CoA. (2S,3S)-3-Hydroxy-2-methylbutanoyl-CoA + NAD+ <=> 2-Methylacetoacetyl-CoA + NADH + H+ (R04203, EC 1.1.1.178, 1.1.1.35). Catalysed by 3-hydroxyacyl-CoA dehydrogenase: Hadh (110320141); enoyl-CoA hydratase / 3-hydroxyacyl-CoA dehydrogenase / 3,2-trans-enoyl-CoA isomerase: Ehhadh; 3-hydroxyacyl-CoA dehydrogenase / 3-hydroxy-2-methylbutyryl-CoA dehydrogenase: Hsd17b10 (110313838).
- 2-Methylacetoacetyl-CoA => Propanoyl-CoA + Acetyl-CoA. Propanoyl-CoA + Acetyl-CoA <=> CoA + 2-Methylacetoacetyl-CoA (R00927, EC 2.3.1.16). Catalysed by acetyl-CoA acyltransferase 2: Acaa2 (110333199); acetyl-CoA acyltransferase: Hadhb (110324296); acetyl-CoA acyltransferase 1: 110328451, Acaa1 (110327492).
- Acetyl-CoA <=> Acetoacetyl-CoA. 2 Acetyl-CoA <=> CoA + Acetoacetyl-CoA (R00238, EC 2.3.1.16, 2.3.1.9). Catalysed by acetyl-CoA C-acetyltransferase: 110338406, 110338461, Acat1 (110327655); acetyl-CoA acyltransferase 2: Acaa2; acetyl-CoA acyltransferase: Hadhb; acetyl-CoA acyltransferase 1: 110328451, Acaa1.
- Acetyl-CoA + Acetoacetyl-CoA => (S)-3-Hydroxy-3-methylglutaryl-CoA. (S)-3-Hydroxy-3-methylglutaryl-CoA + CoA <=> Acetyl-CoA + H2O + Acetoacetyl-CoA (R01978, EC 2.3.3.10). Catalysed by hydroxymethylglutaryl-CoA synthase: Hmgcs2 (110320299), Hmgcs1 (110328741).
- [Dihydrolipoyllysine-residue (2-methylpropanoyl)transferase] S-(2-methylpropanoyl)dihydrolipoyllysine => 2-Methylpropanoyl-CoA + Enzyme N6-(dihydrolipoyl)lysine. 2-Methylpropanoyl-CoA + Enzyme N6-(dihydrolipoyl)lysine <=> CoA + [Dihydrolipoyllysine-residue (2-methylpropanoyl)transferase] S-(2-methylpropanoyl)dihydrolipoyllysine (R02662, EC 2.3.1.168). Catalysed by 2-oxoisovalerate dehydrogenase E2 component (dihydrolipoyl transacylase): Dbt.
- 2-Methylpropanoyl-CoA => 2-Methylprop-2-enoyl-CoA. 2-Methylpropanoyl-CoA + Acceptor <=> 2-Methylprop-2-enoyl-CoA + Reduced acceptor (R02661, EC 1.3.8.1, 1.3.8.5, 1.3.8.7, 1.3.99.-). Catalysed by butyryl-CoA dehydrogenase: Acads; acyl-CoA dehydrogenase: Acadm; short-chain 2-methylacyl-CoA dehydrogenase: Acadsb; isobutyryl-CoA dehydrogenase: Acad8 (110327771).
- 2-Methylprop-2-enoyl-CoA => (S)-3-Hydroxyisobutyryl-CoA. 2-Methylprop-2-enoyl-CoA + H2O <=> (S)-3-Hydroxyisobutyryl-CoA (R04224, EC 4.2.1.17). Catalysed by enoyl-CoA hydratase: Echs1; enoyl-CoA hydratase / 3-hydroxyacyl-CoA dehydrogenase / 3,2-trans-enoyl-CoA isomerase: Ehhadh; enoyl-CoA hydratase / long-chain 3-hydroxyacyl-CoA dehydrogenase: Hadha.
- (S)-3-Hydroxyisobutyryl-CoA => (S)-3-Hydroxyisobutyrate. (S)-3-Hydroxyisobutyryl-CoA + H2O <=> CoA + (S)-3-Hydroxyisobutyrate (R05064, EC 3.1.2.4). Catalysed by 3-hydroxyisobutyryl-CoA hydrolase: Hibch (110322173).
- (S)-3-Hydroxyisobutyrate <=> (S)-Methylmalonate semialdehyde. (S)-3-Hydroxyisobutyrate + NAD+ <=> (S)-Methylmalonate semialdehyde + NADH + H+ (R05066, EC 1.1.1.31). Catalysed by 3-hydroxyisobutyrate dehydrogenase: Hibadh (110316426).
- (S)-Methylmalonate semialdehyde => Methylmalonate. (S)-Methylmalonate semialdehyde + NAD+ + H2O <=> Methylmalonate + NADH + H+ (R03869, EC 1.2.1.3). Catalysed by aldehyde dehydrogenase (NAD+): Aldh2 (110313054), Aldh1b1 (110323147), 110331656; aldehyde dehydrogenase family 9 member A1: Aldh9a1 (110321543); aldehyde dehydrogenase family 7 member A1: Aldh7a1 (110333007).
- Methylmalonate => (R)-Methylmalonyl-CoA. Methylmalonate + CoA + ATP <=> (R)-Methylmalonyl-CoA + AMP + Diphosphate (R03383, EC 6.2.1.-). Catalysed by malonyl-CoA/methylmalonyl-CoA synthetase: Acsf3 (110337582).
- (S)-Methylmalonate semialdehyde => Methylmalonate. Methylmalonate + Hydrogen peroxide <=> (S)-Methylmalonate semialdehyde + Oxygen + H2O (R03871, EC 1.2.3.1). Catalysed by aldehyde oxidase: 110321275, Aox1 (110321290), 110321921.
- 3-Methylcrotonyl-CoA <=> 3-Hydroxyisovaleryl-CoA. 3-Hydroxyisovaleryl-CoA <=> 3-Methylcrotonyl-CoA + H2O (R04137, EC 4.2.1.17). Catalysed by enoyl-CoA hydratase: Echs1; enoyl-CoA hydratase / 3-hydroxyacyl-CoA dehydrogenase / 3,2-trans-enoyl-CoA isomerase: Ehhadh; enoyl-CoA hydratase / long-chain 3-hydroxyacyl-CoA dehydrogenase: Hadha.
- Acetoacetate <=> Acetoacetyl-CoA. Succinyl-CoA + Acetoacetate <=> Succinate + Acetoacetyl-CoA (R00410, EC 2.8.3.5). Catalysed by 3-oxoacid CoA-transferase: Oxct1 (110328779), Oxct2 (110322868).
- Acetoacetate => Acetoacetyl-CoA. ATP + Acetoacetate + CoA <=> AMP + Diphosphate + Acetoacetyl-CoA (R01357, EC 6.2.1.16). Catalysed by acetoacetyl-CoA synthetase: Aacs (110339181).
- L-Valine <=> 3-Methyl-2-oxobutanoic acid. L-Valine + 2-Oxoglutarate <=> 3-Methyl-2-oxobutanoic acid + L-Glutamate (R01214, EC 2.6.1.42). Catalysed by branched-chain amino acid aminotransferase: Bcat1, Bcat2.
- (R)-3-Amino-2-methylpropanoate <=> 2-Methyl-3-oxopropanoate. (R)-3-Amino-2-methylpropanoate + Pyruvate <=> 2-Methyl-3-oxopropanoate + L-Alanine (R02050, EC 2.6.1.40). Catalysed by alanine-glyoxylate transaminase / (R)-3-amino-2-methylpropionate-pyruvate transaminase: Agxt2 (110328982).
- 2-Methyl-3-oxopropanoate => Propanoyl-CoA. 2-Methyl-3-oxopropanoate + CoA + NAD+ <=> Propanoyl-CoA + CO2 + NADH + H+ (R00922, EC 1.2.1.27). Catalysed by malonate-semialdehyde dehydrogenase (acetylating) / methylmalonate-semialdehyde dehydrogenase: Aldh6a1 (110324153).
- L-Isoleucine => (S)-3-Methyl-2-oxopentanoic acid. L-Isoleucine + H2O + Oxygen <=> (S)-3-Methyl-2-oxopentanoic acid + Ammonia + Hydrogen peroxide (R02197, EC 1.4.3.2). Catalysed by L-amino-acid oxidase: 110323726, 110331259, Il4i1 (110324379).
- L-Isoleucine <=> (S)-3-Methyl-2-oxopentanoic acid. L-Isoleucine + 2-Oxoglutarate <=> (S)-3-Methyl-2-oxopentanoic acid + L-Glutamate (R02199, EC 2.6.1.42). Catalysed by branched-chain amino acid aminotransferase: Bcat1, Bcat2.
- L-3-Aminoisobutanoate <=> (S)-Methylmalonate semialdehyde. L-3-Aminoisobutanoate + 2-Oxoglutarate <=> (S)-Methylmalonate semialdehyde + L-Glutamate (R04188, EC 2.6.1.22). Catalysed by 4-aminobutyrate aminotransferase / (S)-3-amino-2-methylpropionate transaminase: Abat (110329563).

[Modules complete in this genome]
- Propanoyl-CoA metabolism, propanoyl-CoA => succinyl-CoA (M00741)
